Cell cycle - Caulobacter - Acuticoccus sp. I52.16.1
KEGG pathway acut04112
Organism: Acuticoccus sp. I52.16.1 (Prokaryotes > Bacteria > Alphaproteobacteria > Acuticoccus)
The steps and any description are KEGG's general ones. This genome's genes are matched to them by orthology.
Class: Cellular Processes > Cell growth and death

Cell cycle progression of Caulobacter crescentus is implemented by an elaborate transcriptional regulatory network. During the life cycle, Caulobacter divides asymmetrically producing two distinct cell types with specialized development programs. The sessile stalked cell immediately initiates a new round of division cycle, whereas the motile swarmer cell remains in the G1 phase for a defined interval before differentiating into the stalked cell and entering into the S phase. The division process is centered around three master regulator proteins, DnaA, GcrA, and CtrA. DnaA and GcrA together drive the synthesis of proteins needed to complete DNA replication. CtrA controls the transcription of a diverse group of genes, which are required for essential morphological, metabolic, and cell cycle events.

Interactions and regulation (reference wiring, genes placed by orthology):
* Key: -> activation, -| inhibition, => induced expression, =| repressed expression, --- binding, -+- dissociation, ..> indirect effect, -/- lost interaction, ... state change.
* dnaA => MRB58_18850 [dnaB]
* lon -| MRB58_18050 [ccrM]

Genes:
* lon (MRB58_22190): endopeptidase La [K01338; EC 3.4.21.53]
* MRB58_20165: ATP-dependent Clp protease proteolytic subunit [K01358; EC 3.4.21.92]
* MRB58_22180: ATP-dependent Clp protease proteolytic subunit [K01358; EC 3.4.21.92]
* dnaA (MRB58_16485): chromosomal replication initiator protein [K02313]
* MRB58_18850: replicative DNA helicase [K02314; EC 5.6.2.3]
* murG (MRB58_17440): undecaprenyldiphospho-muramoylpentapeptide beta-N-acetylglucosaminyltransferase [K02563; EC 2.4.1.227]
* ftsZ (MRB58_17470): cell division protein FtsZ [K03531]
* clpX (MRB58_22185): ATP-dependent Clp protease ATP-binding subunit ClpX [K03544]
* ftsW (MRB58_17435): putative lipid II flippase FtsW [K03588; EC 2.4.99.28]
* ftsA (MRB58_17465): cell division protein FtsA [K03590]
* MRB58_20925: ATP-binding protein [K07716; EC 2.7.13.3]
* rseP (MRB58_00930): regulator of sigma E protease [K11749; EC 3.4.24.-]
* MRB58_18050: hypothetical protein [K13581; EC 2.1.1.72]
* MRB58_14955: ATP-binding protein [K13587; EC 2.7.13.3]
